A KEGG organism pathway
Organism: Scytonema sp. HK-05 (Prokaryotes > Bacteria > Cyanobacteriota > Scytonema)
Projected from a reference pathway through KEGG orthologs, so not all of it need apply to this organism.

[Reaction sequence 1]
1. alpha-D-Galactose => alpha-D-Galactose 1-phosphate. ATP + alpha-D-Galactose <=> ADP + alpha-D-Galactose 1-phosphate (R01092, EC 2.7.1.6). Catalysed by galactokinase: SAMD_66720, SAMD_69620.
2. alpha-D-Galactose 1-phosphate <=> UDP-alpha-D-galactose. UDP-glucose + alpha-D-Galactose 1-phosphate <=> D-Glucose 1-phosphate + UDP-alpha-D-galactose (R00955, EC 2.7.7.12). Catalysed by UDPglucose--hexose-1-phosphate uridylyltransferase: SAMD_66910.

[Reaction sequence 2]
1. UDP-glucose <=> UDP-alpha-D-galactose (R00291, EC 5.1.3.2). Catalysed by UDP-glucose 4-epimerase: SAMD_02250, SAMD_45890, SAMD_50370, SAMD_66670.
2. UDP-alpha-D-galactose <=> UDP-alpha-D-galactofuranose (R00505, EC 5.4.99.9). Catalysed by UDP-galactopyranose mutase: SAMD_60070, SAMD_66650.

[Further reactions]
* D-Tagatose 6-phosphate <=> D-Tagatose 1,6-bisphosphate. D-Tagatose 6-phosphate + ATP <=> D-Tagatose 1,6-bisphosphate + ADP (R03236, EC 2.7.1.11). Catalysed by ATP-dependent phosphofructokinase / diphosphate-dependent phosphofructokinase: SAMD_04600.
* alpha-D-Glucose <=> alpha-D-Glucose 6-phosphate. ATP + alpha-D-Glucose <=> ADP + alpha-D-Glucose 6-phosphate (R01786, EC 2.7.1.2). Catalysed by glucokinase: SAMD_15980; glucokinase: SAMD_12020, SAMD_52190.
* Sucrose => D-Glucose + D-Fructose. Sucrose + H2O <=> D-Fructose + D-Glucose (R00801, EC 3.2.1.20, 3.2.1.26). Catalysed by alpha-glucosidase: SAMD_50450, SAMD_54210; beta-fructofuranosidase: SAMD_13430.
* Raffinose => Melibiose. Raffinose + H2O <=> Melibiose + D-Fructose (R02410, EC 3.2.1.26). Catalysed by beta-fructofuranosidase: SAMD_13430.
* Stachyose => D-Gal alpha 1->6D-Gal alpha 1->6D-Glucose. Stachyose + H2O <=> D-Gal alpha 1->6D-Gal alpha 1->6D-Glucose + D-Fructose (R03635, EC 3.2.1.26). Catalysed by beta-fructofuranosidase: SAMD_13430.
* D-Glucose 1-phosphate <=> UDP-glucose. UTP + D-Glucose 1-phosphate <=> Diphosphate + UDP-glucose (R00289, EC 2.7.7.9). Catalysed by UTP--glucose-1-phosphate uridylyltransferase: SAMD_69630; UTP---glucose-1-phosphate uridylyltransferase: SAMD_30450.
* D-Glucose 1-phosphate <=> alpha-D-Glucose 6-phosphate (R00959, EC 5.4.2.2). Catalysed by phosphoglucomutase: SAMD_37010.

Name of this pathway: Galactose metabolism - Scytonema sp. HK-05
KEGG pathway scyt00052
Class: Metabolism > Carbohydrate metabolism

[Modules complete in this genome]
* UDP-Gal biosynthesis, Gal => UDP-Gal (M00554)
* UDP-Galf biosynthesis, UDP-Glc => UDP-Galf (M01004)
